MapMan bin: Protein homeostasis > autophagy > phagophore expansion > ATG12-ATG5-ATG16 conjugation system > regulatory factor (ATG16)
Species: Setaria viridis
Database: MapMan bin assignment (PLAZA 5.0)
Identifier: 19.3.3.3.3
Parent bin: Protein homeostasis > autophagy > phagophore expansion > ATG12-ATG5-ATG16 conjugation system

Genes assigned to this bin (1):
- LOC117835968 (autophagy-related protein 16)
